Aminoacyl-tRNA biosynthesis - Loa loa (eye worm)
KEGG pathway loa00970
Organism: Loa loa (eye worm) (Eukaryotes > Animals > other Ecdysozoa > Nematodes)
Genes are placed on KEGG's reference pathway by orthology. The organism may not use every step.
Class: Genetic Information Processing > Translation

## Reactions
L-Asparaginyl-tRNA(Asn) => L-Aspartyl-tRNA(Asn). L-Asparaginyl-tRNA(Asn) + L-Glutamate + Orthophosphate + ADP <=> L-Aspartyl-tRNA(Asn) + L-Glutamine + ATP + H2O (R04212, EC 6.3.5.6). Catalysed by aspartyl-tRNA(Asn)/glutamyl-tRNA(Gln) amidotransferase subunit A: LOAG_00738; aspartyl-tRNA(Asn)/glutamyl-tRNA(Gln) amidotransferase subunit B: LOAG_05469; aspartyl-tRNA(Asn)/glutamyl-tRNA(Gln) amidotransferase subunit C: LOAG_04423.
Glutaminyl-tRNA => L-Glutamyl-tRNA(Gln). Glutaminyl-tRNA + L-Glutamate + Orthophosphate + ADP <=> L-Glutamyl-tRNA(Gln) + L-Glutamine + ATP + H2O (R03905, EC 6.3.5.7). Catalysed by aspartyl-tRNA(Asn)/glutamyl-tRNA(Gln) amidotransferase subunit A: LOAG_00738; aspartyl-tRNA(Asn)/glutamyl-tRNA(Gln) amidotransferase subunit B: LOAG_05469; aspartyl-tRNA(Asn)/glutamyl-tRNA(Gln) amidotransferase subunit C: LOAG_04423.
L-Proline => L-Prolyl-tRNA(Pro). ATP + L-Proline + tRNA(Pro) <=> AMP + Diphosphate + L-Prolyl-tRNA(Pro) (R03661, EC 6.1.1.15). Catalysed by bifunctional glutamyl/prolyl-tRNA synthetase: LOAG_18056.
L-Glutamate => L-Glutamyl-tRNA(Glu). tRNA(Glu) + L-Glutamate + ATP <=> L-Glutamyl-tRNA(Glu) + Diphosphate + AMP (R05578, EC 6.1.1.17). Catalysed by glutamyl-tRNA synthetase: LOAG_03305; bifunctional glutamyl/prolyl-tRNA synthetase: LOAG_18056.

## Other genes on the map
tRNA-Ala: tRNA-Ala [K14218]
tRNA-Arg: tRNA-Arg [K14219]
tRNA-Cys: tRNA-Cys [K14222]
tRNA-Gln: tRNA-Gln [K14223]
tRNA-Gly: tRNA-Gly [K14225]
tRNA-His: tRNA-His [K14226]
tRNA-Ile: tRNA-Ile [K14227]
tRNA-Leu-1: tRNA-Leu [K14228]
tRNA-Leu-2: tRNA-Leu [K14228]
tRNA-Lys: tRNA-Lys [K14229]
tRNA-Met: tRNA-Met [K14230]
tRNA-Phe: tRNA-Phe [K14231]
tRNA-Pro: tRNA-Pro [K14232]
tRNA-Ser-2: tRNA-Ser [K14233]
tRNA-Thr: tRNA-Thr [K14234]
tRNA-Trp: tRNA-Trp [K14235]
tRNA-Tyr: tRNA-Tyr [K14236]
tRNA-Val: tRNA-Val [K14237]

## Compounds on the reference map, across all species
L-Glutamate; Glycine; L-Alanine; L-Lysine; L-Aspartate; L-Arginine; L-Glutamine; L-Serine; L-Methionine; L-Tryptophan; L-Phenylalanine; L-Tyrosine; L-Cysteine; Tetrahydrofolate; L-Leucine; L-Histidine; L-Proline; L-Asparagine; L-Valine; L-Threonine; 10-Formyltetrahydrofolate; L-Isoleucine; L-Alanyl-tRNA; O-Phospho-L-serine; L-Lysyl-tRNA; L-Leucyl-tRNA; L-Arginyl-tRNA(Arg); Glutaminyl-tRNA; Glycyl-tRNA(Gly); L-Methionyl-tRNA; L-Seryl-tRNA(Ser); L-Valyl-tRNA(Val); L-Prolyl-tRNA(Pro); L-Tyrosyl-tRNA(Tyr); L-Aspartyl-tRNA(Asp); L-Glutamyl-tRNA(Glu); L-Histidyl-tRNA(His); L-Threonyl-tRNA(Thr); L-Cysteinyl-tRNA(Cys); L-Isoleucyl-tRNA(Ile); N-Formylmethionyl-tRNA; L-Asparaginyl-tRNA(Asn); L-Phenylalanyl-tRNA(Phe); L-Tryptophanyl-tRNA(Trp); L-Glutamyl-tRNA(Gln); L-Aspartyl-tRNA(Asn); L-Seryl-tRNA(Sec); L-Selenocysteinyl-tRNA(Sec); L-Pyrrolysine; O-Phosphoseryl-tRNA(Sec); O-Phosphoseryl-tRNA(Cys); L-Pyrrolysyl-tRNA(Pyl)

## Related pathways
Alanine, aspartate and glutamate metabolism; Glycine, serine and threonine metabolism; Cysteine and methionine metabolism; Valine, leucine and isoleucine biosynthesis; Arginine and proline metabolism; Histidine metabolism; Tryptophan metabolism; Phenylalanine, tyrosine and tryptophan biosynthesis
